Organism: Saccharomonospora viridis DSM 43017. Proteins placed by automatic annotation (unreviewed entries).

Member: apolipoprotein N-acyltransferase (EC 2.3.1.269). Genes: lnt (Svir_21790, C7MWT3)
  N-terminal S-1,2-diacyl-sn-glyceryl-L-cysteinyl-[lipoprotein] + a glycerophospholipid = N-acyl-S-1,2-diacyl-sn-glyceryl-L-cysteinyl-[lipoprotein] + a 2-acyl-sn-glycero-3-phospholipid + H(+) [RHEA:48228]

Pathway: lipoprotein biosynthesis (N-acyl transfer) (protein modification) in Saccharomonospora viridis DSM 43017.
